A KEGG organism pathway
Organism: Thrips palmi (melon thrips) (Eukaryotes > Animals > Insects > other Insecta)
The steps and any description are KEGG's general ones. This genome's genes are matched to them by orthology.

## Reactions
L-Tyrosine => L-Tyrosyl-tRNA(Tyr). ATP + L-Tyrosine + tRNA(Tyr) <=> AMP + Diphosphate + L-Tyrosyl-tRNA(Tyr) (R02918, EC 6.1.1.1). Catalysed by tyrosyl-tRNA synthetase: TyrRS (117644078), TyrRS-m (117646074).
L-Alanine => L-Alanyl-tRNA. ATP + L-Alanine + tRNA(Ala) <=> AMP + Diphosphate + L-Alanyl-tRNA (R03038, EC 6.1.1.7). Catalysed by alanyl-tRNA synthetase: AlaRS (117639549), 117641557.
L-Arginine => L-Arginyl-tRNA(Arg). ATP + L-Arginine + tRNA(Arg) <=> AMP + Diphosphate + L-Arginyl-tRNA(Arg) (R03646, EC 6.1.1.19). Catalysed by arginyl-tRNA synthetase: ArgRS-m (117642245), ArgRS (117651397).
L-Asparagine => L-Asparaginyl-tRNA(Asn). ATP + L-Asparagine + tRNA(Asn) <=> AMP + Diphosphate + L-Asparaginyl-tRNA(Asn) (R03648, EC 6.1.1.22). Catalysed by asparaginyl-tRNA synthetase: AsnRS (117638952), AsnRS-m (117644820).
L-Asparaginyl-tRNA(Asn) => L-Aspartyl-tRNA(Asn). L-Asparaginyl-tRNA(Asn) + L-Glutamate + Orthophosphate + ADP <=> L-Aspartyl-tRNA(Asn) + L-Glutamine + ATP + H2O (R04212, EC 6.3.5.6). Catalysed by aspartyl-tRNA(Asn)/glutamyl-tRNA(Gln) amidotransferase subunit A: GatA (117643746); aspartyl-tRNA(Asn)/glutamyl-tRNA(Gln) amidotransferase subunit B: GatB (117640258); aspartyl-tRNA(Asn)/glutamyl-tRNA(Gln) amidotransferase subunit C: GatC (117645737).
L-Cysteine => L-Cysteinyl-tRNA(Cys). ATP + L-Cysteine + tRNA(Cys) <=> AMP + Diphosphate + L-Cysteinyl-tRNA(Cys) (R03650, EC 6.1.1.16). Catalysed by cysteinyl-tRNA synthetase: CysRS (117646778).
L-Glutamine => Glutaminyl-tRNA. ATP + L-Glutamine + tRNA(Gln) <=> AMP + Diphosphate + Glutaminyl-tRNA (R03652, EC 6.1.1.18). Catalysed by glutaminyl-tRNA synthetase: GlnRS (117651608).
Glutaminyl-tRNA => L-Glutamyl-tRNA(Gln). Glutaminyl-tRNA + L-Glutamate + Orthophosphate + ADP <=> L-Glutamyl-tRNA(Gln) + L-Glutamine + ATP + H2O (R03905, EC 6.3.5.7). Catalysed by aspartyl-tRNA(Asn)/glutamyl-tRNA(Gln) amidotransferase subunit A: GatA; aspartyl-tRNA(Asn)/glutamyl-tRNA(Gln) amidotransferase subunit B: GatB; aspartyl-tRNA(Asn)/glutamyl-tRNA(Gln) amidotransferase subunit C: GatC.
Glycine => Glycyl-tRNA(Gly). ATP + Glycine + tRNA(Gly) <=> AMP + Diphosphate + Glycyl-tRNA(Gly) (R03654, EC 6.1.1.14). Catalysed by glycyl-tRNA synthetase: GlyRS (117653383).
L-Histidine => L-Histidyl-tRNA(His). ATP + L-Histidine + tRNA(His) <=> AMP + Diphosphate + L-Histidyl-tRNA(His) (R03655, EC 6.1.1.21). Catalysed by histidyl-tRNA synthetase: HisRS (117640038).
L-Isoleucine => L-Isoleucyl-tRNA(Ile). ATP + L-Isoleucine + tRNA(Ile) <=> AMP + Diphosphate + L-Isoleucyl-tRNA(Ile) (R03656, EC 6.1.1.5). Catalysed by isoleucyl-tRNA synthetase: IleRS-m (117649779), IleRS (117652303).
L-Leucine => L-Leucyl-tRNA. ATP + L-Leucine + tRNA(Leu) <=> AMP + Diphosphate + L-Leucyl-tRNA (R03657, EC 6.1.1.4). Catalysed by leucyl-tRNA synthetase: LeuRS-m (117642886), LeuRS (117645368).
L-Lysine => L-Lysyl-tRNA. ATP + L-Lysine + tRNA(Lys) <=> AMP + Diphosphate + L-Lysyl-tRNA (R03658, EC 6.1.1.6). Catalysed by lysyl-tRNA synthetase, class II: LysRS (117641354).
L-Methionine => L-Methionyl-tRNA. ATP + L-Methionine + tRNA(Met) <=> AMP + Diphosphate + L-Methionyl-tRNA (R03659, EC 6.1.1.10). Catalysed by methionyl-tRNA synthetase: MetRS (117645926), MetRS-m (117652189).
L-Methionyl-tRNA + 10-Formyltetrahydrofolate <=> Tetrahydrofolate + N-Formylmethionyl-tRNA (R03940, EC 2.1.2.9). Catalysed by methionyl-tRNA formyltransferase: 117649043.
L-Phenylalanine => L-Phenylalanyl-tRNA(Phe). ATP + L-Phenylalanine + tRNA(Phe) <=> AMP + Diphosphate + L-Phenylalanyl-tRNA(Phe) (R03660, EC 6.1.1.20). Catalysed by phenylalanyl-tRNA synthetase alpha chain: PheRS-m (117649065); phenylalanyl-tRNA synthetase beta chain: beta-PheRS (117640989).
L-Proline => L-Prolyl-tRNA(Pro). ATP + L-Proline + tRNA(Pro) <=> AMP + Diphosphate + L-Prolyl-tRNA(Pro) (R03661, EC 6.1.1.15). Catalysed by prolyl-tRNA synthetase: ProRS-m (117647201); bifunctional glutamyl/prolyl-tRNA synthetase: GluProRS (117640284).
L-Serine => L-Seryl-tRNA(Ser). ATP + L-Serine + tRNA(Ser) <=> AMP + Diphosphate + L-Seryl-tRNA(Ser) (R03662, EC 6.1.1.11). Catalysed by seryl-tRNA synthetase: SerRS-m (117641691), Slimp (117650985), SerRS (117651558).
L-Threonine => L-Threonyl-tRNA(Thr). ATP + L-Threonine + tRNA(Thr) <=> AMP + Diphosphate + L-Threonyl-tRNA(Thr) (R03663, EC 6.1.1.3). Catalysed by threonyl-tRNA synthetase: ThrRS (117648285).
L-Tryptophan => L-Tryptophanyl-tRNA(Trp). ATP + L-Tryptophan + tRNA(Trp) <=> AMP + Diphosphate + L-Tryptophanyl-tRNA(Trp) (R03664, EC 6.1.1.2). Catalysed by tryptophanyl-tRNA synthetase: TrpRS (117640468), TrpRS-m (117645385).
L-Valine => L-Valyl-tRNA(Val). ATP + L-Valine + tRNA(Val) <=> AMP + Diphosphate + L-Valyl-tRNA(Val) (R03665, EC 6.1.1.9). Catalysed by valyl-tRNA synthetase: ValRS (117653008), 117653506.
L-Aspartate => L-Aspartyl-tRNA(Asp). tRNA(Asp) + L-Aspartate + ATP <=> L-Aspartyl-tRNA(Asp) + Diphosphate + AMP (R05577, EC 6.1.1.12). Catalysed by aspartyl-tRNA synthetase: AspRS-m (117651605); aspartyl-tRNA synthetase: AspRS (117652420).
L-Glutamate => L-Glutamyl-tRNA(Glu). tRNA(Glu) + L-Glutamate + ATP <=> L-Glutamyl-tRNA(Glu) + Diphosphate + AMP (R05578, EC 6.1.1.17). Catalysed by glutamyl-tRNA synthetase: GluRS-m (117643425); bifunctional glutamyl/prolyl-tRNA synthetase: GluProRS.
L-Serine => L-Seryl-tRNA(Sec). ATP + L-Serine + tRNA(Sec) <=> AMP + Diphosphate + L-Seryl-tRNA(Sec) (R08218, EC 6.1.1.11). Catalysed by seryl-tRNA synthetase: SerRS-m, Slimp, SerRS.
L-Seryl-tRNA(Sec) => O-Phosphoseryl-tRNA(Sec). L-Seryl-tRNA(Sec) + ATP <=> O-Phosphoseryl-tRNA(Sec) + ADP (R08223, EC 2.7.1.164). Catalysed by O-phosphoseryl-tRNA(Sec) kinase: Pstk (117649975).
O-Phosphoseryl-tRNA(Sec) => L-Selenocysteinyl-tRNA(Sec). O-Phosphoseryl-tRNA(Sec) + Selenophosphoric acid + H2O <=> L-Selenocysteinyl-tRNA(Sec) + 2 Orthophosphate (R08224, EC 2.9.1.2). Catalysed by O-phospho-L-seryl-tRNASec:L-selenocysteinyl-tRNA synthase: 117646731.

## Other genes on the map
trnW (38092122): tRNA Trp [K14235]
trnY (38092120): tRNA Tyr [K14236]

Name of this pathway: Aminoacyl-tRNA biosynthesis - Thrips palmi (melon thrips)
KEGG pathway tpal00970
Class: Genetic Information Processing > Translation
